16bestgem Ascophyllum nodosum MALE: tetrapyrrole biosynthesis I (from glutamate)
Organism: Ascophyllum nodosum
6 reactions and 22 genes.

1. Glutamate--tRNA ligase
   a tRNAglu + L-glutamate + ATP -> AMP + an L-glutamyl-[tRNAGlu] + diphosphate  (cytosol)
   Genes: (A_nodosum_M_contig10259_1_1) or (A_nodosum_M_contig543_27_1) or (A_nodosum_M_contig2912_7_3) or (A_nodosum_M_contig66_100_2) or (A_nodosum_M_contig626_15_2) or (A_nodosum_M_contig166_4_3) or (A_nodosum_M_contig341_49_2) or (A_nodosum_M_contig8484_1_3 and A_nodosum_M_contig4012_6_1 and A_nodosum_M_contig10259_1_1 and A_nodosum_M_contig8484_1_4) or (A_nodosum_M_contig4012_6_1 and A_nodosum_M_contig10259_1_1) or (A_nodosum_M_contig223_33_1) or (A_nodosum_M_contig278_35_1 and A_nodosum_M_contig11_72_1)

2. GLUTRNAREDUCT-RXN
   an L-glutamyl-[tRNAGlu] + NADPH + H+ -> (S)-4-amino-5-oxopentanoate + NADP+ + a tRNAglu  (cytosol)
   Genes: A_nodosum_M_contig488_13_1

3. (S)-4-Amino-5-oxopentanoate 4,5-aminomutase
   (S)-4-amino-5-oxopentanoate -> 5-aminolevulinate  (cytosol)
   Genes: A_nodosum_M_contig93_53_2

4. 5-Aminolevulinate hydro-lyase(adding 5-aminolevulinate and
   2 5-aminolevulinate -> H+ + 2 H2O + porphobilinogen  (cytosol)
   Genes: (A_nodosum_M_contig2538_1_1) or (A_nodosum_M_contig664_12_1) or (A_nodosum_M_contig2251_8_1) or (A_nodosum_M_contig30_40_5 and A_nodosum_M_contig30_39_1)

5. Porphobilinogen ammonia-lyase (polymerizing)
   4 porphobilinogen + H2O -> preuroporphyrinogen + 4 ammonium  (cytosol)
   Genes: A_nodosum_M_contig1_49_2

6. Hydroxymethylbilane hydro-lyase(cyclizing)
   preuroporphyrinogen -> uroporphyrinogen-III + H2O  (cytosol)
   Genes: A_nodosum_M_contig35_94_2

Genes: A_nodosum_M_contig10259_1_1, A_nodosum_M_contig543_27_1, A_nodosum_M_contig2912_7_3, A_nodosum_M_contig66_100_2, A_nodosum_M_contig626_15_2, A_nodosum_M_contig166_4_3, A_nodosum_M_contig341_49_2, A_nodosum_M_contig8484_1_3, A_nodosum_M_contig4012_6_1, A_nodosum_M_contig8484_1_4, A_nodosum_M_contig223_33_1, A_nodosum_M_contig278_35_1, A_nodosum_M_contig11_72_1, A_nodosum_M_contig488_13_1, A_nodosum_M_contig93_53_2, A_nodosum_M_contig1_49_2, A_nodosum_M_contig2538_1_1, A_nodosum_M_contig664_12_1, A_nodosum_M_contig2251_8_1, A_nodosum_M_contig30_40_5, A_nodosum_M_contig30_39_1, A_nodosum_M_contig35_94_2